Organism: Paraburkholderia fynbosensis. Proteins placed by automatic annotation (unreviewed entries).

Sub-pathway: L-valine from pyruvate
Step 1 of 4: acetolactate synthase (EC 2.2.1.6). Genes: ilvI (LMG27177_03619, A0A6J5G7C2), ilvH (LMG27177_03618, A0A6J5GD35)
  2 pyruvate + H(+) = (2S)-2-acetolactate + CO2 [RHEA:25249]
Step 2 of 4: ketol-acid reductoisomerase (NADP(+)) (EC 1.1.1.86); ketol-acid reductoisomerase [NAD(P)(+)] (EC 1.1.1.383). Genes: ilvC (LMG27177_03617, A0A6J5G986)
  (2R)-2,3-dihydroxy-3-methylbutanoate + NADP(+) = (2S)-2-acetolactate + NADPH + H(+) [RHEA:22068]
  (2R,3R)-2,3-dihydroxy-3-methylpentanoate + NADP(+) = (S)-2-ethyl-2-hydroxy-3-oxobutanoate + NADPH + H(+) [RHEA:13493]
Step 3 of 4: dihydroxy-acid dehydratase (EC 4.2.1.9). Genes: ilvD_1 (LMG27177_01318, A0A6J5FPU5), ilvD_2 (LMG27177_04561, A0A6J5GHR4)
  (2R,3R)-2,3-dihydroxy-3-methylpentanoate = (S)-3-methyl-2-oxopentanoate + H2O [RHEA:27694]
  (2R)-2,3-dihydroxy-3-methylbutanoate = 3-methyl-2-oxobutanoate + H2O [RHEA:24809]
Step 4 of 4: branched-chain-amino-acid transaminase (EC 2.6.1.42). Genes: ilvE (LMG27177_00798, A0A6J5FGJ7)
  L-leucine + 2-oxoglutarate = 4-methyl-2-oxopentanoate + L-glutamate [RHEA:18321]
  L-isoleucine + 2-oxoglutarate = (S)-3-methyl-2-oxopentanoate + L-glutamate [RHEA:24801]
  L-valine + 2-oxoglutarate = 3-methyl-2-oxobutanoate + L-glutamate [RHEA:24813]

Pathway: L-valine biosynthesis (amino-acid biosynthesis) in Paraburkholderia fynbosensis.
